Ergothioneine biosynthesis in Streptomyces alkaliterrae

Class: Amino-acid biosynthesis. Proteins placed by automatic annotation (unreviewed entries).

Member: gamma-glutamyl hercynylcysteine S-oxide synthase (EC 1.14.99.50). Genes: egtB (FNX44_026525, A0A5P0YYE9)
  gamma-L-glutamyl-L-cysteine + hercynine + O2 = gamma-L-glutamyl-hercynylcysteine S-oxide + H2O [RHEA:42672]
